# Folate transport and metabolism - Photobacterium gaetbulicola
KEGG pathway pgb04981
Organism: Photobacterium gaetbulicola (Prokaryotes > Bacteria > other Gammaproteobacteria > Photobacterium)
Derived from the reference map by orthology, which does not show that the pathway is active here.
Class: Organismal Systems > Digestive system

Genes:
H744_2c0795: 5-formyltetrahydrofolatecyclo-ligase family protein [K01934; EC 6.3.3.2]
H744_2c3377: putative dihydrofolate reductase [K00287; EC 1.5.1.3]
H744_1c0724: serine hydroxymethyltransferase [K00600; EC 2.1.2.1]
H744_2c3036: serine hydroxymethyltransferase [K00600; EC 2.1.2.1]
H744_2c3210: thymidylate synthase [K00560; EC 2.1.1.45]
H744_2c0625: B12-dependent methionine synthase [K00548; EC 2.1.1.13]
